Organism: Acer truncatum
Source: MapMan bin assignment (PLAZA 5.0)

Kinase (1):
Atru.chr4.3143

MapMan bin: Cellular respiration > pyruvate oxidation > mitochondrial pyruvate dehydrogenase complex > regulation
Identifier: 2.2.1.4
Parent bin: Cellular respiration > pyruvate oxidation > mitochondrial pyruvate dehydrogenase complex
Child terms with annotated genes: Cellular respiration > pyruvate oxidation > mitochondrial pyruvate dehydrogenase complex > regulation > pyruvate dehydrogenase kinase (1)
